UMP biosynthesis via salvage pathway in Aureimonas pseudogalii

Class: Pyrimidine metabolism. Proteins placed by automatic annotation (unreviewed entries).

Sub-pathway: UMP from uracil
Step 1 of 1: uracil phosphoribosyltransferase (EC 2.4.2.9). Genes: upp (GGR04_002273, A0A7W6H4H7)
  UMP + diphosphate = 5-phospho-alpha-D-ribose 1-diphosphate + uracil [RHEA:13017]
